Nitrogen metabolism in Shewanella psychrophila WP2
Subsystem of EMBL GEMs Shewanella psychrophila WP2, a genome-scale metabolic model of Shewanella psychrophila WP2. It holds 12 reactions and 10 genes.
The model file names no subsystems; reactions are grouped by the subsystem or pathway that their identifiers have in BiGG, VMH, KEGG or MetaCyc, so a group may be only a fragment of its pathway.

1. Allantoinase, EC 3.5.2.5
   Allantoin + H2O => Allantoate + H+  (cytosol)
   Genes: WP_077754027.1

2. Cyanate aminohydrolase, EC 4.2.1.104
   Cyanate + 3 H+ + Bicarbonate => 2 CO2 + Ammonium  (cytosol)

3. GLYCL 2, EC 2.1.2.10
   CO2 + 5,10-Methylenetetrahydrofolate + NADH + Ammonium => Glycine + NAD+ + 5,6,7,8-Tetrahydrofolate  (cytosol)
   Genes: WP_077751238.1

4. Nitrous oxide reductase (nadh), EC 1.7.99.6
   H+ + Nitrous oxide + NADH => H2O + NAD+ + Nitrogen  (cytosol)
   Genes: WP_077752725.1

5. Nitrate reductase (Ubiquinol-8)
   Ubiquinol-8 [cytosol] + Nitrate [periplasm] => Ubiquinone-8 [cytosol] + H2O [periplasm] + Nitrite [periplasm]
   Genes: WP_077751744.1 and WP_077751745.1 and WP_077753119.1

6. Nitrate reductase (Menaquinol-8) (periplasm), EC 1.7.99.4
   Menaquinol 8 [cytosol] + Nitrate [periplasm] => Menaquinone 8 [cytosol] + H2O [periplasm] + Nitrite [periplasm]
   Genes: WP_077751744.1 and WP_077751745.1 and WP_077753119.1

7. Nitric oxide dioxygenase, EC 1.14.12.17
   NADH + 2 Nitric oxide + 2 O2 => H+ + NAD+ + 2 Nitrate  (cytosol)
   Genes: WP_077752955.1

8. Ferredoxin-nitrate reductase, EC 1.7.7.2
   2 H+ + Nitrate + 2 Reduced ferredoxin => H2O + Nitrite + 2 Oxidized ferredoxin  (cytosol)
   Genes: WP_077752034.1

9. Nitrate reductase (Cytochrome c) periplasmic
   4 H+ [cytosol] + Nitrate [cytosol] + 2 Ferrocytochrome C [cytosol] => H2O [cytosol] + Nitrite [cytosol] + 2 H+ [periplasm] + 2 Ferricytochrome c [cytosol]

10. Nitric oxide dioxygenase, EC 1.14.12.17
   NADPH + 2 Nitric oxide + 2 O2 => H+ + NADP+ + 2 Nitrate  (cytosol)
   Genes: WP_077752955.1

11. Tyramine:oxygen oxidoreductase(deaminating)(flavin-containing) (periplasm), EC 1.4.99.4
   H2O + O2 + Tyramine => 4-Hydroxyphenylacetaldehyde + Hydrogen peroxide + Ammonium  (periplasm)

12. Ureidoglycolate hydrolase, EC 3.5.3.19
   2 H+ + H2O + (-)-Ureidoglycolate => CO2 + Glyoxylate + 2 Ammonium  (cytosol)
   Genes: WP_077751591.1 or WP_077751604.1